sucrose degradation IV (sucrose phosphorylase) in Aureococcus anophagefferens
Subsystem of phaeogem Aureococcus anophagefferens, a genome-scale metabolic model of Aureococcus anophagefferens. It holds 3 reactions and 15 genes.

1. ATP:D-fructose 6-phosphotransferase (FRUCTOKINASE-RXN)
   β-D-fructofuranose + ATP -> H+ + β-D-fructofuranose 6-phosphate + ADP  (cytosol)
   Genes: (EGB04415) or (EGB11099) or (EGB09445) or (EGB07016) or (EGB12006)

2. beta-D-Glucose 6-phosphate ketol-isomerase (PGLUCISOM-RXN)
   α-D-glucose 6-phosphate <-> β-D-fructofuranose 6-phosphate  (cytosol)
   Genes: (EGB11963) or (EGB11550) or (EGB06990) or (EGB08936)

3. alpha-D-Glucose 1-phosphate 1,6-phosphomutase (PHOSPHOGLUCMUT-RXN)
   α-D-glucopyranose 1-phosphate <-> D-glucopyranose 6-phosphate  (cytosol)
   Genes: (EGB08720) or (EGB09680) or (EGB05774) or (EGB03482) or (EGB08721) or (EGB08391)